# Fatty acid degradation - Spiribacter roseus
KEGG pathway sros00071
Organism: Spiribacter roseus (Prokaryotes > Bacteria > other Gammaproteobacteria > Spiribacter)
Genes are placed on KEGG's reference pathway by orthology. The organism may not use every step.
Class: Metabolism > Lipid metabolism

## Reactions
- 3-Oxohexanoyl-CoA <=> Butanoyl-CoA + Acetyl-CoA. Acetyl-CoA + Butanoyl-CoA <=> CoA + 3-Oxohexanoyl-CoA (R01177, EC 2.3.1.9). Catalysed by acetyl-CoA C-acetyltransferase: BBH56_01270.
- Acetoacetyl-CoA <=> Acetyl-CoA. 2 Acetyl-CoA <=> CoA + Acetoacetyl-CoA (R00238, EC 2.3.1.9). Catalysed by acetyl-CoA C-acetyltransferase: BBH56_01270.
- Hexadecanoic acid <=> Palmitoyl-CoA. ATP + Hexadecanoic acid + CoA <=> AMP + Palmitoyl-CoA + Diphosphate (R01280, EC 6.2.1.3). Catalysed by long-chain-fatty-acid---CoA ligase: BBH56_07345.
- Oxidized rubredoxin => Reduced rubredoxin. 2 Reduced rubredoxin + NAD+ + H+ <=> 2 Oxidized rubredoxin + NADH (R02000, EC 1.18.1.1). Catalysed by rubredoxin---NAD+ reductase: BBH56_03120.

## Modules complete in this genome
- beta-Oxidation, acyl-CoA synthesis (M00086)
